Upstream protein: Itgb3
Organism: Rattus norvegicus (translated from human by orthology)
Modification: phosphorylation
Evidence: text mining, prediction, high-throughput screens or automatic expansion of pathway diagrams; not curated as such by hand; the effect may be indirect
Protein name: Integrin beta-3

Proteins and sites reported downstream:
1. Src: Tyr530 [Sparser; PMID 16115959]